A KEGG organism pathway
Organism: Numenius arquata (Eurasian curlew) (Eukaryotes > Animals > Birds > other Neoaves)
Derived from the reference map by orthology, which does not show that the pathway is active here.
Only part of this genome's gene assignments is listed here.

Genes:
* POLD3 (141465482): DNA polymerase delta subunit 3 [K03504]
* PCNA (141475732): proliferating cell nuclear antigen [K04802]
* RPA1 (141473417): replication factor A1 [K07466]
* MLH1 (141466366): DNA mismatch repair protein MLH1 [K08734]
* MSH2 (141462599): DNA mismatch repair protein MSH2 [K08735]
* MSH3 (141476895): DNA mismatch repair protein MSH3 [K08736]
* MSH6 (141479759): DNA mismatch repair protein MSH6 [K08737]
* RPA3 (141466701): replication factor A3 [K10740]
* RFC1 (141469637): replication factor C subunit 1 [K10754]
* RFC4 (141468430): replication factor C subunit 2/4 [K10755]
* RFC2 (141473266): replication factor C subunit 2/4 [K10755]
* RFC3 (141469345): replication factor C subunit 3/5 [K10756]
* RFC5 (141472447): replication factor C subunit 3/5 [K10756]

The pathway described above: Mismatch repair - Numenius arquata (Eurasian curlew)
KEGG pathway narq03430
Class: Genetic Information Processing > Replication and repair

DNA mismatch repair (MMR) is a highly conserved biological pathway that plays a key role in maintaining genomic stability. MMR corrects DNA mismatches generated during DNA replication, thereby preventing mutations from becoming permanent in dividing cells. MMR also suppresses homologous recombination and was recently shown to play a role in DNA damage signaling. Defects in MMR are associated with genome-wide instability, predisposition to certain types of cancer including HNPCC, resistance to certain chemotherapeutic agents, and abnormalities in meiosis and sterility in mammalian systems. The Escherichia coli MMR pathway has been extensively studied and is well characterized. In E. coli, the mismatch-activated MutS-MutL-ATP complex licenses MutH to incise the nearest unmethylated GATC sequence. UvrD and an exonuclease generate a gap. This gap is filled by pol III and DNA ligase. The GATC sites are then methylated by Dam. Several human MMR proteins have been identified based on their homology to E. coli MMR proteins. These include human homologs of MutS and MutL. Although E. coli MutS and MutL proteins are homodimers, human MutS and MutL homologs are heterodimers. The role of hemimethylated dGATC sites as a signal for strand discrimination is not conserved from E. coli to human. Human MMR is presumed to be nick-directed in vivo, and is thought to discriminate daughter and template strands using a strand-specific nick.
